A KEGG organism pathway
Organism: Streptococcus merionis (Prokaryotes > Bacteria > Bacilli > Streptococcus)
Derived from the reference map by orthology, which does not show that the pathway is active here.

Reactions
- Adenylyl-[sulfur-carrier protein] => Thiocarboxy-[sulfur-carrier protein]. [Enzyme]-S-sulfanylcysteine + Adenylyl-[sulfur-carrier protein] + Reduced acceptor <=> AMP + Thiocarboxy-[sulfur-carrier protein] + [Enzyme]-cysteine + Acceptor (R07461, EC 2.8.1.4). Catalysed by tRNA uracil 4-sulfurtransferase: thiI (SAMEA4412692_0622).
- Thiamin monophosphate => Thiamine. Thiamin monophosphate + H2O <=> Thiamine + Orthophosphate (R02135, EC 3.1.3.100). Catalysed by ribosome biogenesis GTPase / thiamine phosphate phosphatase: rsgA (SAMEA4412692_2031).
- Thiamine => Thiamin diphosphate. ATP + Thiamine <=> AMP + Thiamin diphosphate (R00619, EC 2.7.6.2). Catalysed by thiamine pyrophosphokinase: thiN (SAMEA4412692_2033).
- Thiamin diphosphate => Thiamin monophosphate. Thiamin diphosphate + H2O <=> Thiamin monophosphate + Orthophosphate (R00615, EC 3.6.1.-). Catalysed by ribosome biogenesis GTPase / thiamine phosphate phosphatase: rsgA.
- Thiamin diphosphate => Thiamin triphosphate. Thiamin diphosphate + ADP <=> Thiamin triphosphate + AMP (R11319, EC 2.7.4.3). Catalysed by adenylate kinase: adk (SAMEA4412692_1698).
- [Enzyme]-cysteine + L-Cysteine => [Enzyme]-S-sulfanylcysteine. [Enzyme]-cysteine + L-Cysteine <=> [Enzyme]-S-sulfanylcysteine + L-Alanine (R07460, EC 2.8.1.7). Catalysed by cysteine desulfurase: iscS (SAMEA4412692_0621), csdA (SAMEA4412692_0812).

The pathway described above: Thiamine metabolism - Streptococcus merionis
KEGG pathway smen00730
Class: Metabolism > Metabolism of cofactors and vitamins
